Nitrate reduction (assimilation) in Mycobacterium botniense

Class: Nitrogen metabolism. Proteins placed by automatic annotation (unreviewed entries).

Member: assimilatory sulfite reductase (ferredoxin) (EC 1.8.7.1). Genes: nirB (MBOT_13510, A0A7I9XW38)
  hydrogen sulfide + 6 oxidized [2Fe-2S]-[ferredoxin] + 3 H2O = sulfite + 6 reduced [2Fe-2S]-[ferredoxin] + 7 H(+) [RHEA:23132]
